Chromatin organisation > post-translational histone modification > histone acetylation > histone acetyltransferase (HAC/HPCAT)
Zea mays, MapMan bin assignment (MapMan store resource 537)

Identifier: 12.3.2.2
Parent bin: Chromatin organisation > post-translational histone modification > histone acetylation

Genes assigned to this bin (4):
LOC103654967, Zm00001d030914, LOC103650456, LOC100273924
